Pathway: Arginine and proline metabolism - Anoxybacter fermentans
KEGG pathway aft00330
Organism: Anoxybacter fermentans (Prokaryotes > Bacteria > Clostridia > Anoxybacter)
Genes are placed on KEGG's reference pathway by orthology. The organism may not use every step.
Only part of this genome's gene assignments is listed here.
Class: Metabolism > Amino acid metabolism

Polyamine biosynthesis, arginine => agmatine => putrescine => spermidine (module M00133, partly present)
Step 1: L-Arginine => Agmatine. L-Arginine <=> Agmatine + CO2 (R00566, EC 4.1.1.19). Catalysed by arginine decarboxylase: BBF96_10715.
Step 2: Agmatine => Putrescine. Agmatine + H2O <=> Putrescine + Urea (R01157, EC 3.5.3.11). Catalysed by agmatinase: BBF96_10705.
Step 3: New starting compound: S-Adenosyl-L-methionine => S-Adenosylmethioninamine. Reaction R00178.
Step 4: S-Adenosylmethioninamine + Putrescine => Spermidine. Reaction R01920.

Further reactions
- L-Proline <=> D-Proline (R01255, EC 5.1.1.4). Catalysed by proline racemase: BBF96_15395.
- D-Proline => 5-Aminopentanoate. 5-Aminopentanoate <=> D-Proline (R02825, EC 1.21.4.1, 1.4.1.12). Catalysed by D-proline reductase (dithiol) PrdA: BBF96_15365; D-proline reductase (dithiol) PrdB: BBF96_15375; 2,4-diaminopentanoate dehydrogenase: BBF96_13560.
